Oxidative phosphorylation - Mesorhizobium maamorense
KEGG pathway meor00190
Organism: Mesorhizobium maamorense (Prokaryotes > Bacteria > Alphaproteobacteria > Mesorhizobium)
Derived from the reference map by orthology, which does not show that the pathway is active here.
Only part of this genome's gene assignments is listed here.
Class: Metabolism > Energy metabolism

[Reactions]
  Succinate + Quinone => Fumarate + Hydroquinone. Quinone + Succinate <=> Hydroquinone + Fumarate (R02164, EC 1.3.5.1). Catalysed by succinate dehydrogenase flavoprotein subunit: sdhA (ACIU1A_26770); succinate dehydrogenase membrane anchor subunit: sdhD (ACIU1A_26765).
  Ubiquinone + NADH + H+ => Ubiquinol + NAD+. Ubiquinone + NADH + H+ + 4 H+ <=> Ubiquinol + NAD+ + 4 H+ (R11945, EC 7.1.1.2). Catalysed by NADH-quinone oxidoreductase subunit D: ACIU1A_13900, ACIU1A_22125; NADH-quinone oxidoreductase subunit F: nuoF (ACIU1A_13890); NADH-quinone oxidoreductase subunit H: nuoH (ACIU1A_13875); NADH-quinone oxidoreductase subunit I: nuoI (ACIU1A_13870); NADH-quinone oxidoreductase subunit K: nuoK (ACIU1A_13860); NADH-quinone oxidoreductase subunit L: nuoL (ACIU1A_13855); NADH-quinone oxidoreductase subunit N: nuoN (ACIU1A_13845).

[Other genes on the map]
  ccoO (ACIU1A_02855): cytochrome c oxidase cbb3-type subunit II [K00405]
  ccoP (ACIU1A_02865): cytochrome c oxidase cbb3-type subunit III [K00406]
  atpA (ACIU1A_26350): F-type H+/Na+-transporting ATPase subunit alpha [K02111; EC 7.1.2.2, 7.2.2.1]
  atpD (ACIU1A_26340): F-type H+/Na+-transporting ATPase subunit beta [K02112; EC 7.1.2.2, 7.2.2.1]
  ACIU1A_26335: F0F1 ATP synthase subunit epsilon [K02114]
  ctaD (ACIU1A_06015): cytochrome c oxidase subunit I [K02274; EC 7.1.1.9]
  ctaD (ACIU1A_12715): cytochrome c oxidase subunit I [K02274; EC 7.1.1.9]
  coxB (ACIU1A_06010): cytochrome c oxidase subunit II [K02275; EC 7.1.1.9]
  coxB (ACIU1A_12710): cytochrome c oxidase subunit II [K02275; EC 7.1.1.9]
  ppk2 (ACIU1A_08605): polyphosphate kinase [K22468; EC 2.7.4.34]
  ppk2 (ACIU1A_31980): polyphosphate kinase [K22468; EC 2.7.4.34]

[Modules complete in this genome]
  Cytochrome c oxidase, cbb3-type (M00156)
  Succinate dehydrogenase, prokaryotes (M00149)
  Cytochrome c oxidase, prokaryotes (M00155)
  F-type ATPase, prokaryotes and chloroplasts (M00157)
